One subsystem of Gut microbiome atlas model msp_1873, a genome-scale metabolic model of unclassified Clostridiales 2 (metagenomic species pangenome msp_1873): 10 reactions.
The model file names no subsystems; reactions are grouped by the subsystem or pathway that their identifiers have in BiGG, VMH, KEGG or MetaCyc, so a group may be only a fragment of its pathway.

1. Hexosaminidase, EC 3.2.1.52
   H2O + Chitobiose -> 2 N-Acetyl-D-glucosamine  (cytosol)

2. D-Glucosamine 1-phosphate 1,6-phosphomutase, EC 5.4.2.10, 5.4.2.2
   D-Glucosamine1-phosphate <-> D-Glucosamine phosphate  (cytosol)

3. D-Glucosamine-6-phosphate ketol-isomerase(deaminating), EC 3.5.99.6
   H2O + D-Glucosamine phosphate <-> NH3 + D-fructose-6-phosphate  (cytosol)

4. Acetyl-CoA:D-glucosamine-1-phosphate N-acetyltransferase, EC 2.3.1.157, 2.3.1.4
   Acetyl-CoA + D-Glucosamine1-phosphate -> CoA + H+ + N-Acetyl-D-glucosamine1-phosphate  (cytosol)

5. UTP:N-acetyl-alpha-D-glucosamine-1-phosphate uridylyltransferase, EC 2.7.7.23
   UTP + N-Acetyl-D-glucosamine1-phosphate <-> PPi + UDP-N-acetylglucosamine  (cytosol)

6. UDP-N-acetyl-D-glucosamine 2-epimerase, EC 5.1.3.14
   UDP-N-acetylglucosamine <-> UDP-N-acetyl-D-mannosamine  (cytosol)

7. rxn01953, EC 3.1.4.-, 5.1.3.14
   H2O + UDP-N-acetyl-D-mannosamine -> UDP + N-Acetyl-D-mannosamine  (cytosol)

8. Phosphoenolpyruvate:UDP-N-acetyl-D-glucosamine, EC 2.5.1.7
   UDP-N-acetylglucosamine + Phosphoenolpyruvate <-> Phosphate + H+ + UDP-N-acetylglucosamine enolpyruvate  (cytosol)

9. UDP-N-acetylmuramate:NADP+ oxidoreductase, EC 1.1.1.158
   NADH + H+ + UDP-N-acetylglucosamine enolpyruvate -> NAD + UDP-MurNAc  (cytosol)

10. UDP-N-acetylmuramate:NADP+ oxidoreductase, EC 1.1.1.158
   NADPH + H+ + UDP-N-acetylglucosamine enolpyruvate -> NADP + UDP-MurNAc  (cytosol)

Subsystem: Amino sugar and nucleotide sugar metabolism